Arginine and proline metabolism - Brevibacillus brevis
KEGG pathway bbe00330
Organism: Brevibacillus brevis (Prokaryotes > Bacteria > Bacilli > Brevibacillus)
The steps and any description are KEGG's general ones. This genome's genes are matched to them by orthology.
Class: Metabolism > Amino acid metabolism

Polyamine biosynthesis, arginine => agmatine => putrescine => spermidine (module M00133, complete in this genome):
1) L-Arginine => Agmatine. L-Arginine <=> Agmatine + CO2 (R00566, EC 4.1.1.19). Catalysed by arginine decarboxylase: speA (BBR47_38950), speA (BBR47_51780).
2) Agmatine => Putrescine. Agmatine + H2O <=> Putrescine + Urea (R01157, EC 3.5.3.11). Catalysed by agmatinase: speB (BBR47_55070).
3) New starting compound: S-Adenosyl-L-methionine => S-Adenosylmethioninamine. S-Adenosyl-L-methionine + H+ <=> S-Adenosylmethioninamine + CO2 (R00178, EC 4.1.1.50). Catalysed by S-adenosylmethionine decarboxylase: speD (BBR47_08050), speD (BBR47_38870).
4) S-Adenosylmethioninamine + Putrescine => Spermidine. S-Adenosylmethioninamine + Putrescine <=> 5'-Methylthioadenosine + Spermidine (R01920, EC 2.5.1.16). Catalysed by spermidine synthase: speE (BBR47_55080).

Proline metabolism (module M00972, complete in this genome):
1) L-Ornithine <=> L-Glutamate 5-semialdehyde. L-Ornithine + 2-Oxoglutarate <=> L-Glutamate 5-semialdehyde + L-Glutamate (R00667, EC 2.6.1.13). Catalysed by ornithine--oxo-acid transaminase: rocD (BBR47_22460).
2) L-Glutamate 5-semialdehyde <=> (S)-1-Pyrroline-5-carboxylate. L-Glutamate 5-semialdehyde <=> (S)-1-Pyrroline-5-carboxylate + H2O (R03314). Non-enzymatic.
3) (S)-1-Pyrroline-5-carboxylate <=> L-Proline. L-Proline + NAD+ <=> (S)-1-Pyrroline-5-carboxylate + NADH + H+ (R01248, EC 1.5.1.2). Catalysed by pyrroline-5-carboxylate reductase: proC (BBR47_49060). Alternatively: L-Proline + NADP+ <=> (S)-1-Pyrroline-5-carboxylate + NADPH + H+ (R01251, EC 1.5.1.2). Catalysed by pyrroline-5-carboxylate reductase: proC.
4) L-Proline => (S)-1-Pyrroline-5-carboxylate. L-Proline + Quinone <=> (S)-1-Pyrroline-5-carboxylate + Hydroquinone (R01253, EC 1.5.5.2). Catalysed by proline dehydrogenase: yusM (BBR47_09250), BBR47_50320.

Proline biosynthesis, glutamate => proline (module M00015, complete in this genome):
1) L-Glutamate => L-Glutamyl 5-phosphate. ATP + L-Glutamate <=> ADP + L-Glutamyl 5-phosphate (R00239, EC 2.7.2.11). Catalysed by glutamate 5-kinase: proB (BBR47_49040).
2) L-Glutamyl 5-phosphate => L-Glutamate 5-semialdehyde. L-Glutamate 5-semialdehyde + Orthophosphate + NADP+ <=> L-Glutamyl 5-phosphate + NADPH + H+ (R03313, EC 1.2.1.41). Catalysed by glutamate-5-semialdehyde dehydrogenase: proA (BBR47_49050).
3) L-Glutamate 5-semialdehyde <=> (S)-1-Pyrroline-5-carboxylate. L-Glutamate 5-semialdehyde <=> (S)-1-Pyrroline-5-carboxylate + H2O (R03314). Non-enzymatic.
4) (S)-1-Pyrroline-5-carboxylate <=> L-Proline. Reaction R01251 (proC), as in step 3 of module M00972.

Further reactions:
  L-Glutamate 5-semialdehyde => L-Glutamate. L-Glutamate 5-semialdehyde + NADP+ + H2O <=> L-Glutamate + NADPH + H+ (R13148, EC 1.2.1.88). Catalysed by 1-pyrroline-5-carboxylate dehydrogenase: rocA (BBR47_06890).
  L-Arginine => L-Ornithine. L-Arginine + H2O <=> L-Ornithine + Urea (R00551, EC 3.5.3.1). Catalysed by arginase: rocF (BBR47_02630), BBR47_03870.
  N(omega)-Hydroxyarginine => Nitric oxide. 2 N(omega)-Hydroxyarginine + Reduced flavodoxin + 2 Oxygen <=> 2 L-Citrulline + 2 Nitric oxide + Oxidized flavodoxin + 2 H2O (R11713, EC 1.14.14.47). Catalysed by nitric-oxide synthase, bacterial: nos (BBR47_57280).
  4-Guanidinobutanamide => 4-Guanidinobutanoate. 4-Guanidinobutanamide + H2O <=> 4-Guanidinobutanoate + Ammonia (R03180, EC 3.5.1.4). Catalysed by amidase: BBR47_25460, BBR47_50670, BBR47_52900.
  L-Arginine => N(omega)-Hydroxyarginine. 2 L-Arginine + 2 Reduced flavodoxin + 2 Oxygen <=> 2 N(omega)-Hydroxyarginine + 2 Oxidized flavodoxin + 2 H2O (R11712, EC 1.14.14.47). Catalysed by nitric-oxide synthase, bacterial: nos.
  Putrescine => N-Acetylputrescine. Acetyl-CoA + Putrescine <=> CoA + N-Acetylputrescine (R01154, EC 2.3.1.57). Catalysed by diamine N-acetyltransferase: bltD (BBR47_19840), BBR47_32030, BBR47_40490.
  L-Glutamate 5-semialdehyde => L-Glutamate. L-Glutamate 5-semialdehyde + NAD+ + H2O <=> L-Glutamate + NADH + H+ (R00245, EC 1.2.1.88). Catalysed by 1-pyrroline-5-carboxylate dehydrogenase: rocA.
  (S)-1-Pyrroline-5-carboxylate => L-Glutamate. (S)-1-Pyrroline-5-carboxylate + NAD+ + 2 H2O <=> L-Glutamate + NADH + H+ (R00707, EC 1.2.1.88). Catalysed by 1-pyrroline-5-carboxylate dehydrogenase: rocA.
  L-Proline => Hydroxyproline. L-Proline + 2-Oxoglutarate + Oxygen <=> Hydroxyproline + Succinate + CO2 (R01252, EC 1.14.11.2). Catalysed by prolyl 4-hydroxylase: BBR47_52080.
  L-1-Pyrroline-3-hydroxy-5-carboxylate => Hydroxyproline. Hydroxyproline + NAD+ <=> L-1-Pyrroline-3-hydroxy-5-carboxylate + NADH + H+ (R03291, EC 1.5.1.2). Catalysed by pyrroline-5-carboxylate reductase: proC.
  L-1-Pyrroline-3-hydroxy-5-carboxylate => Hydroxyproline. Hydroxyproline + NADP+ <=> L-1-Pyrroline-3-hydroxy-5-carboxylate + NADPH + H+ (R03293, EC 1.5.1.2). Catalysed by pyrroline-5-carboxylate reductase: proC.
  L-4-Hydroxyglutamate semialdehyde => L-erythro-4-Hydroxyglutamate. L-erythro-4-Hydroxyglutamate + NADH + H+ <=> L-4-Hydroxyglutamate semialdehyde + NAD+ + H2O (R05051, EC 1.2.1.88). Catalysed by 1-pyrroline-5-carboxylate dehydrogenase: rocA.
  L-erythro-4-Hydroxyglutamate => (4R)-4-Hydroxy-2-oxoglutarate. D-Aspartate + (4R)-4-Hydroxy-2-oxoglutarate <=> Oxaloacetate + L-erythro-4-Hydroxyglutamate (R05053, EC 2.6.1.21). Catalysed by D-alanine transaminase: dat (BBR47_23020).
  L-1-Pyrroline-3-hydroxy-5-carboxylate => L-erythro-4-Hydroxyglutamate. L-1-Pyrroline-3-hydroxy-5-carboxylate + NAD+ + 2 H2O <=> L-erythro-4-Hydroxyglutamate + NADH + H+ (R04444, EC 1.2.1.88). Catalysed by 1-pyrroline-5-carboxylate dehydrogenase: rocA.
  L-1-Pyrroline-3-hydroxy-5-carboxylate => L-erythro-4-Hydroxyglutamate. L-1-Pyrroline-3-hydroxy-5-carboxylate + NADP+ + 2 H2O <=> L-erythro-4-Hydroxyglutamate + NADPH + H+ (R04445, EC 1.2.1.88). Catalysed by 1-pyrroline-5-carboxylate dehydrogenase: rocA.
  L-Proline <=> D-Proline (R01255, EC 5.1.1.4). Catalysed by proline racemase: BBR47_45600, BBR47_45630.
  Peptide => L-Proline. Peptide + H2O <=> L-Proline + Peptide (R00135, EC 3.4.11.5). Catalysed by proline iminopeptidase: pip (BBR47_46810).

Other genes on the map:
  BBR47_39680: putative L-amino acid oxidase [K03334; EC 1.4.3.2]

Modules complete in this genome:
  Polyamine biosynthesis, arginine => agmatine => putrescine => spermidine (M00133)
  Proline biosynthesis, glutamate => proline (M00015)
  Proline degradation, proline => glutamate (M00970)
  Proline metabolism (M00972)
